MapMan bin: Amino acid metabolism > degradation > branched-chain amino acid
Species: Lupinus albus
Database: MapMan bin assignment (PLAZA 5.0)
Identifier: 4.2.7
Parent bin: Amino acid metabolism > degradation
Child terms with annotated genes: Amino acid metabolism > degradation > branched-chain amino acid > branched-chain aminotransferase (BCAT) (6); Amino acid metabolism > degradation > branched-chain amino acid > branched-chain alpha-keto acid dehydrogenase complex (6); Amino acid metabolism > degradation > branched-chain amino acid > isovaleryl-CoA-dehydrogenase (IVDH) (2); Amino acid metabolism > degradation > branched-chain amino acid > 3-hydroxyisobutyryl-CoA hydrolase (CHY) (3); Amino acid metabolism > degradation > branched-chain amino acid > leucine (6); Amino acid metabolism > degradation > branched-chain amino acid > valine (3); Amino acid metabolism > degradation > branched-chain amino acid > isoleucine (1); Amino acid metabolism > degradation > branched-chain amino acid > acyl-CoA dehydrogenase oxidation (3)

Amino acid metabolism > degradation > branched-chain amino acid > branched-chain aminotransferase (BCAT) (6):
Lalb_Chr16g0383221, Lalb_Chr16g0379021, Lalb_Chr09g0327101, Lalb_Chr09g0327091, Lalb_Chr23g0267691, Lalb_Chr11g0063061

Amino acid metabolism > degradation > branched-chain amino acid > branched-chain alpha-keto acid dehydrogenase complex (6):
Lalb_Chr12g0196651, Lalb_Chr13g0298771, Lalb_Chr08g0240911, Lalb_Chr07g0181861, Lalb_Chr12g0209531, Lalb_Chr11g0068511

Amino acid metabolism > degradation > branched-chain amino acid > isovaleryl-CoA-dehydrogenase (IVDH) (2):
Lalb_Chr01g0004201, Lalb_Chr03g0027181

Amino acid metabolism > degradation > branched-chain amino acid > 3-hydroxyisobutyryl-CoA hydrolase (CHY) (3):
Lalb_Chr12g0210131, Lalb_Chr13g0290401, Lalb_Chr14g0361761

Amino acid metabolism > degradation > branched-chain amino acid > leucine (6):
- Lalb_Chr22g0357591
- Lalb_Chr06g0162841
- Lalb_Chr17g0347831
- Lalb_Chr05g0221011
- Lalb_Chr18g0048411
- Lalb_Chr16g0384781

Amino acid metabolism > degradation > branched-chain amino acid > valine (3):
- Lalb_Chr16g0383021
- Lalb_Chr09g0326971
- Lalb_Chr20g0120101

Amino acid metabolism > degradation > branched-chain amino acid > isoleucine (1):
- Lalb_Chr20g0120101

Amino acid metabolism > degradation > branched-chain amino acid > acyl-CoA dehydrogenase oxidation (3):
Lalb_Chr14g0372511, Lalb_Chr03g0030081, Lalb_Chr02g0150531
